# Selenocompound metabolism - Fructilactobacillus lindneri
KEGG pathway lle00450
Organism: Fructilactobacillus lindneri (Prokaryotes > Bacteria > Bacilli > Fructilactobacillus)
The steps and any description are KEGG's general ones. This genome's genes are matched to them by orthology.
Class: Metabolism > Metabolism of other amino acids

Reactions:
L-Selenomethionine => Selenomethionyl-tRNA(Met). ATP + L-Selenomethionine + tRNA(Met) <=> AMP + Diphosphate + Selenomethionyl-tRNA(Met) (R04773, EC 6.1.1.10). Catalysed by methionyl-tRNA synthetase: AYR59_00415.
Selenite => Hydrogen selenide. Hydrogen selenide + 3 NADP+ + 3 H2O <=> Selenite + 3 NADPH + 5 H+ (R03596, EC 1.8.1.9). Catalysed by thioredoxin reductase (NADPH): AYR59_06985.
Methylselenic acid => Methaneselenol. 2 NADPH + 2 H+ + Methylselenic acid <=> 2 NADP+ + 2 H2O + Methaneselenol (R09372, EC 1.8.1.9). Catalysed by thioredoxin reductase (NADPH): AYR59_06985.
